EMBL GEMs Pseudomonas caeni DSM 24390: Oxidative Phosphorylation
Organism: Pseudomonas caeni DSM 24390
22 reactions and 45 genes.
The model file names no subsystems; reactions are grouped by the subsystem or pathway that their identifiers have in BiGG, VMH, KEGG or MetaCyc, so a group may be only a fragment of its pathway.

1. ATP synthase (four protons for one ATP) (periplasm) (ATPS4rpp), EC 3.6.3.14
   ADP [cytosol] + Phosphate [cytosol] + 4 H+ [periplasm] => ATP [cytosol] + 3 H+ [cytosol] + H2O [cytosol]
   Genes: WP_022967051.1 and WP_022967052.1 and WP_022967053.1 and WP_022967054.1 and WP_022967055.1 and WP_022967056.1 and WP_022967057.1 and WP_022967058.1

2. Cytochrome oxidase bd (ubiquinol-8: 2 protons) (CYTBD)
   2 H+ [cytosol] + 0.5 O2 [cytosol] + Ubiquinol-8 [cytosol] => H2O [cytosol] + Ubiquinone-8 [cytosol] + 2 H+ [extracellular space]
   Genes: WP_022966438.1 and WP_022966439.1

3. Cytochrome oxidase bd (ubiquinol-8: 2 protons) (periplasm) (CYTBDpp)
   2 H+ [cytosol] + 0.5 O2 [cytosol] + Ubiquinol-8 [cytosol] => H2O [cytosol] + Ubiquinone-8 [cytosol] + 2 H+ [periplasm]
   Genes: WP_022966438.1 and WP_022966439.1

4. Glycerol-3-phosphate dehydrogenase (ubiquinone-8) (G3PD5)
   Glycerol 3-phosphate + Ubiquinone-8 => Dihydroxyacetone phosphate + Ubiquinol-8  (cytosol)
   Genes: WP_022966870.1

5. Glycerol-3-phosphate dehydrogenase (demethylmenaquinone-8) (G3PD7), EC 1.1.99.5
   2-Demethylmenaquinone 8 + Glycerol 3-phosphate => 2-Demethylmenaquinol 8 + Dihydroxyacetone phosphate  (cytosol)
   Genes: WP_022966870.1

6. L-Lactate dehydrogenase (ubiquinone) (L_LACD2), EC 1.1.2.3
   L-Lactate + Ubiquinone-8 => Pyruvate + Ubiquinol-8  (cytosol)
   Genes: WP_022964949.1 and WP_022964950.1 and WP_022964951.1

7. NADH dehydrogenase (ubiquinone-8 ) (NADH5)
   H+ + NADH + Ubiquinone-8 => NAD+ + Ubiquinol-8  (cytosol)
   Genes: WP_022966976.1

8. NADPH Quinone Reductase (Ubiquinone-8) (NADPHQR2)
   H+ + NADPH + Ubiquinone-8 => NADP+ + Ubiquinol-8  (cytosol)
   Genes: WP_022966977.1 or WP_022967403.1

9. NAD transhydrogenase (NADTRHD), EC 1.6.1.3
   NAD+ + NADPH => NADH + NADP+  (cytosol)
   Genes: WP_022967548.1 or (WP_022966107.1 and WP_028244229.1)

10. Nitrite Reductase (NADH) (NTRIR2x), EC 1.7.1.4
   5 H+ + 3 NADH + Nitrite => 2 H2O + 3 NAD+ + Ammonium  (cytosol)
   Genes: WP_022965604.1 and WP_051145784.1

11. QRr
   H+ + NADPH + Ubiquinone => NADP+ + Ubiquinol  (cytosol)
   Genes: WP_022967158.1

12. Succinate dehydrogenase (irreversible) (SUCDi)
   Ubiquinone-8 + Succinate => Fumarate + Ubiquinol-8  (cytosol)
   Genes: WP_022966462.1 and WP_022966463.1 and WP_022966464.1 and WP_028244289.1

13. NAD(P) transhydrogenase (THD2), EC 1.6.1.1
   NADH [cytosol] + NADP+ [cytosol] + 2 H+ [extracellular space] => 2 H+ [cytosol] + NAD+ [cytosol] + NADPH [cytosol]
   Genes: WP_022966107.1 and WP_028244229.1

14. NAD(P) transhydrogenase (periplasm) (THD2pp), EC 1.6.1.1
   NADH [cytosol] + NADP+ [cytosol] + 2 H+ [periplasm] => 2 H+ [cytosol] + NAD+ [cytosol] + NADPH [cytosol]
   Genes: WP_022966107.1 and WP_028244229.1

15. Thioredoxin reductase (NADPH) (TRDR), EC 1.8.1.9
   H+ + NADPH + Oxidized thioredoxin => NADP+ + Reduced thioredoxin  (cytosol)
   Genes: WP_022965326.1 or WP_022965380.1 or WP_022967022.1 or WP_022967175.1 or (WP_022967002.1 and WP_022967022.1) or (WP_022967022.1 and WP_022967029.1)

16. CYO1b
   0.5 O2 + 2 Ferrocytochrome c C42H53FeN8O6S2 => H2O + 2 Ferricytochrome c  (cytosol)
   Genes: (WP_022966448.1 and WP_022966449.1 and WP_022966450.1 and WP_022966451.1) or (WP_022966452.1 and WP_022966453.1 and WP_022966454.1 and WP_022966455.1)

17. CYO1 KT (CYO1_KT)
   2 H+ [cytosol] + Ubiquinol-8 [cytosol] + 2 Ferricytochrome c [cytosol] => Ubiquinone-8 [cytosol] + 2 H+ [periplasm] + 2 Ferrocytochrome c C42H53FeN8O6S2 [cytosol]
   Genes: WP_022965305.1 and WP_022965306.1 and WP_022965307.1

18. Cytochrome oxidase bd (menaquinol-8: 2 protons) (periplasm) (CYTBD2pp)
   2 H+ [cytosol] + Menaquinol 8 [cytosol] + 0.5 O2 [cytosol] => H2O [cytosol] + Menaquinone 8 [cytosol] + 2 H+ [periplasm]
   Genes: WP_022966438.1 and WP_022966439.1

19. Glycerol-3-phosphate dehydrogenase (menaquinone-8) (G3PD6)
   Glycerol 3-phosphate + Menaquinone 8 => Dihydroxyacetone phosphate + Menaquinol 8  (cytosol)
   Genes: WP_022966870.1

20. L-Lactate dehydrogenase (menaquinone) (L_LACD3), EC 1.1.2.3
   L-Lactate + Menaquinone 8 => Menaquinol 8 + Pyruvate  (cytosol)
   Genes: WP_022964949.1 and WP_022964950.1 and WP_022964951.1

21. NADH dehydrogenase (menaquinone-8 & 0 protons) (NADH10)
   H+ + Menaquinone 8 + NADH => Menaquinol 8 + NAD+  (cytosol)
   Genes: WP_022967401.1

22. NADPH Quinone Reductase (Menaquinone-8) (NADPHQR3)
   H+ + Menaquinone 8 + NADPH => Menaquinol 8 + NADP+  (cytosol)
   Genes: WP_022967401.1

Genes: WP_022967051.1, WP_022967052.1, WP_022967053.1, WP_022967054.1, WP_022967055.1, WP_022967056.1, WP_022967057.1, WP_022967058.1, WP_022966448.1, WP_022966449.1, WP_022966450.1, WP_022966451.1, WP_022966452.1, WP_022966453.1, WP_022966454.1, WP_022966455.1, WP_022965305.1, WP_022965306.1, WP_022965307.1, WP_022966438.1, WP_022966439.1, WP_022966870.1, WP_022964949.1, WP_022964950.1, WP_022964951.1, WP_022967401.1, WP_022966976.1, WP_022966977.1, WP_022967403.1, WP_022967548.1, WP_022966107.1, WP_028244229.1, WP_022965604.1, WP_051145784.1, WP_022967158.1, WP_022966462.1, WP_022966463.1, WP_022966464.1, WP_028244289.1, WP_022965326.1, WP_022965380.1, WP_022967022.1, WP_022967175.1, WP_022967002.1, WP_022967029.1